# Protein biosynthesis > mRNA quality control > Exon Junction complex (EJC) > core components > helicase component eIF4A3

Organism: Lotus japonicus
Source: MapMan bin assignment (PLAZA 5.0)

Genes assigned to this bin (1):
- Lj6g0009642

Identifier: 17.3.1.1.1
Parent bin: Protein biosynthesis > mRNA quality control > Exon Junction complex (EJC) > core components
